Thiamine diphosphate biosynthesis in Lactobacillus delbrueckii subsp. bulgaricus ATCC 11842 = JCM 1002

Class: Cofactor biosynthesis. Proteins placed by automatic annotation (unreviewed entries).

Member: tRNA uracil 4-sulfurtransferase (EC 2.8.1.4). Genes: thiI (Ldb0725, Q1GAV1)
  [ThiI sulfur-carrier protein]-S-sulfanyl-L-cysteine + a uridine in tRNA + 2 reduced [2Fe-2S]-[ferredoxin] + ATP + H(+) = [ThiI sulfur-carrier protein]-L-cysteine + a 4-thiouridine in tRNA + 2 oxidized [2Fe-2S]-[ferredoxin] + AMP + diphosphate [RHEA:24176]
  [ThiS sulfur-carrier protein]-C-terminal Gly-Gly-AMP + S-sulfanyl-L-cysteinyl-[cysteine desulfurase] + AH2 = [ThiS sulfur-carrier protein]-C-terminal-Gly-aminoethanethioate + L-cysteinyl-[cysteine desulfurase] + A + AMP + 2 H(+) [RHEA:43340]
